A KEGG organism pathway
Organism: Gordonia rubripertincta (Prokaryotes > Bacteria > Actinomycetota > Gordonia)
Projected from a reference pathway through KEGG orthologs, so not all of it need apply to this organism.

[Reaction sequence 1 (genes listed for only part of it)]
1) GTP => Formamidopyrimidine nucleoside triphosphate. GTP + H2O <=> Formamidopyrimidine nucleoside triphosphate (R00428, EC 3.5.4.16). Catalysed by GTP cyclohydrolase IA: folE (GCWB2_20155).
2) Formamidopyrimidine nucleoside triphosphate => 2,5-Diaminopyrimidine nucleoside triphosphate. Formamidopyrimidine nucleoside triphosphate + H2O <=> 2,5-Diaminopyrimidine nucleoside triphosphate + Formate (R05046, EC 3.5.4.16). Catalysed by GTP cyclohydrolase IA: folE.
3) 2,5-Diaminopyrimidine nucleoside triphosphate <=> 2,5-Diamino-6-(5'-triphosphoryl-3',4'-trihydroxy-2'-oxopentyl)-amino-4-oxopyrimidine (R05048, EC 3.5.4.16). Catalysed by GTP cyclohydrolase IA: folE.
4) 2,5-Diamino-6-(5'-triphosphoryl-3',4'-trihydroxy-2'-oxopentyl)-amino-4-oxopyrimidine => 7,8-Dihydroneopterin 3'-triphosphate. 7,8-Dihydroneopterin 3'-triphosphate + H2O <=> 2,5-Diamino-6-(5'-triphosphoryl-3',4'-trihydroxy-2'-oxopentyl)-amino-4-oxopyrimidine (R04639, EC 3.5.4.16). Catalysed by GTP cyclohydrolase IA: folE.
5) 7,8-Dihydroneopterin 3'-triphosphate => Dihydroneopterin phosphate. Reaction R04638. No gene is listed for this step.
6) Dihydroneopterin phosphate => 7,8-Dihydroneopterin. Reaction R04621. No gene is listed for this step.
- Alternative to steps 5-6: 7,8-Dihydroneopterin 3'-triphosphate => 7,8-Dihydroneopterin. 7,8-Dihydroneopterin 3'-triphosphate + 3 H2O <=> 7,8-Dihydroneopterin + 3 Orthophosphate (R04620, EC 3.1.3.1). Catalysed by alkaline phosphatase D: pld (GCWB2_14385), phoD (GCWB2_08155).
7) 7,8-Dihydroneopterin => 6-(Hydroxymethyl)-7,8-dihydropterin. 7,8-Dihydroneopterin <=> Glycolaldehyde + 6-(Hydroxymethyl)-7,8-dihydropterin (R03504, EC 4.1.2.25). Catalysed by 7,8-dihydroneopterin aldolase/epimerase/oxygenase: folB (GCWB2_20145).
8) 6-(Hydroxymethyl)-7,8-dihydropterin => 6-Hydroxymethyl-7,8-dihydropterin diphosphate. ATP + 6-(Hydroxymethyl)-7,8-dihydropterin <=> AMP + 6-Hydroxymethyl-7,8-dihydropterin diphosphate (R03503, EC 2.7.6.3). Catalysed by 2-amino-4-hydroxy-6-hydroxymethyldihydropteridine diphosphokinase: sulD (GCWB2_20140).
9) From the product of step 7: 6-(Hydroxymethyl)-7,8-dihydropterin => Dihydropteroate. 6-(Hydroxymethyl)-7,8-dihydropterin + 4-Aminobenzoate <=> Dihydropteroate + H2O (R03066, EC 2.5.1.15). Catalysed by dihydropteroate synthase: folP1 (GCWB2_17235), folP2 (GCWB2_20150).
10) From the product of step 8: 6-Hydroxymethyl-7,8-dihydropterin diphosphate => Dihydropteroate. 6-Hydroxymethyl-7,8-dihydropterin diphosphate + 4-Aminobenzoate <=> Diphosphate + Dihydropteroate (R03067, EC 2.5.1.15). Catalysed by dihydropteroate synthase: folP1, folP2.
11) Dihydropteroate => Dihydrofolate. ATP + Dihydropteroate + L-Glutamate <=> ADP + Orthophosphate + Dihydrofolate (R02237, EC 6.3.2.12, 6.3.2.17). Catalysed by dihydrofolate synthase / folylpolyglutamate synthase: fgs (GCWB2_15055).
12) Dihydrofolate <=> Tetrahydrofolate. Tetrahydrofolate + NAD+ <=> Dihydrofolate + NADH + H+ (R00936, EC 1.5.1.3). Catalysed by dihydrofolate reductase: folA2 (GCWB2_14400). Alternatively: Tetrahydrofolate + NADP+ <=> Dihydrofolate + NADPH + H+ (R00939, EC 1.5.1.3). Catalysed by dihydrofolate reductase: folA2.

[Reaction sequence 2 (genes listed for only part of it)]
1) GTP => (8S)-3',8-Cyclo-7,8-dihydroguanosine 5'-triphosphate. GTP + S-Adenosyl-L-methionine + Reduced acceptor <=> (8S)-3',8-Cyclo-7,8-dihydroguanosine 5'-triphosphate + 5'-Deoxyadenosine + L-Methionine + Acceptor (R09394, EC 4.1.99.22). Catalysed by GTP 3',8-cyclase: moaA (GCWB2_05960).
2) (8S)-3',8-Cyclo-7,8-dihydroguanosine 5'-triphosphate => Precursor Z. (8S)-3',8-Cyclo-7,8-dihydroguanosine 5'-triphosphate + H2O <=> Precursor Z + Diphosphate (R11372, EC 4.6.1.17). Catalysed by cyclic pyranopterin monophosphate synthase: moaC2 (GCWB2_05925).
3) Precursor Z => Molybdopterin. Precursor Z + 2 Thiocarboxy-[sulfur-carrier protein] <=> Molybdopterin + 2 Sulfur-carrier protein (R09395, EC 2.8.1.12). Catalysed by molybdopterin synthase catalytic subunit: moaE1 (GCWB2_05935).
4) Molybdopterin => Adenylated molybdopterin. Reaction R09726. No gene is listed for this step.
5) Adenylated molybdopterin => Molybdoenzyme molybdenum cofactor. Adenylated molybdopterin + Molybdate <=> Molybdoenzyme molybdenum cofactor + AMP + H2O (R09735, EC 2.10.1.1). Catalysed by molybdopterin molybdotransferase: moeA2 (GCWB2_07230), moeA1 (GCWB2_03245).

[Further reactions]
- GTP => 2,5-Diamino-6-(5-phospho-D-ribosylamino)pyrimidin-4(3H)-one. GTP + 4 H2O <=> Formate + 2,5-Diamino-6-(5-phospho-D-ribosylamino)pyrimidin-4(3H)-one + 2 Orthophosphate (R00425, EC 3.5.4.25). Catalysed by 3,4-dihydroxy 2-butanone 4-phosphate synthase / GTP cyclohydrolase II: ribBA3 (GCWB2_13525), ribBA1 (GCWB2_08355).
- 7,8-Dihydroneopterin => 7,8-Dihydroxanthopterin. 7,8-Dihydroneopterin + Oxygen <=> 7,8-Dihydroxanthopterin + Formate + Glycolaldehyde (R11037, EC 1.13.11.81). Catalysed by 7,8-dihydroneopterin aldolase/epimerase/oxygenase: folB.
- 7,8-Dihydroneopterin <=> 7,8-Dihydromonapterin (R11073, EC 5.1.99.8). Catalysed by 7,8-dihydroneopterin aldolase/epimerase/oxygenase: folB.
- Dihydrofolate <=> Folate. Dihydrofolate + NAD+ <=> Folate + NADH + H+ (R02235, EC 1.5.1.3). Catalysed by dihydrofolate reductase: folA2.
- Folate => Tetrahydrofolate. Tetrahydrofolate + 2 NAD+ <=> Folate + 2 NADH + 2 H+ (R00937, EC 1.5.1.3). Catalysed by dihydrofolate reductase: folA2.
- Tetrahydrofolate <=> THF-L-glutamate. ATP + Tetrahydrofolate + L-Glutamate <=> ADP + Orthophosphate + THF-L-glutamate (R00942, EC 6.3.2.17). Catalysed by dihydrofolate synthase / folylpolyglutamate synthase: fgs.
- Folate => Tetrahydrofolate. Tetrahydrofolate + 2 NADP+ <=> Folate + 2 NADPH + 2 H+ (R00940, EC 1.5.1.3). Catalysed by dihydrofolate reductase: folA2.
- Dihydrofolate <=> Folate. Dihydrofolate + NADP+ <=> Folate + NADPH + H+ (R02236, EC 1.5.1.3). Catalysed by dihydrofolate reductase: folA2.
- 4a-Hydroxytetrahydrobiopterin => Dihydrobiopterin. 4a-Hydroxytetrahydrobiopterin <=> Dihydrobiopterin + H2O (R04734, EC 4.2.1.96). Catalysed by 4a-hydroxytetrahydrobiopterin dehydratase: GCWB2_02755.
- 7,8-Dihydrobiopterin => Tetrahydrobiopterin. Tetrahydrobiopterin + NADP+ <=> 7,8-Dihydrobiopterin + NADPH + H+ (R11765, EC 1.5.1.3). Catalysed by dihydrofolate reductase: folA2.
- Molybdoenzyme molybdenum cofactor => Guanylyl molybdenum cofactor. Molybdoenzyme molybdenum cofactor + GTP <=> Guanylyl molybdenum cofactor + Diphosphate (R11581, EC 2.7.7.77). Catalysed by molybdenum cofactor guanylyltransferase: mobA (GCWB2_15070).
- Chorismate => 4-Amino-4-deoxychorismate. Chorismate + L-Glutamine <=> 4-Amino-4-deoxychorismate + L-Glutamate (R01716, EC 2.6.1.85). Catalysed by para-aminobenzoate synthetase component II: trpG (GCWB2_00140); para-aminobenzoate synthetase component I: pabB1 (GCWB2_07430); para-aminobenzoate synthetase: pabB2 (GCWB2_10450).
- 4-Amino-4-deoxychorismate => 4-Aminobenzoate. 4-Amino-4-deoxychorismate <=> 4-Aminobenzoate + Pyruvate (R05553, EC 4.1.3.38). Catalysed by 4-amino-4-deoxychorismate lyase: GCWB2_04475.
- THF-polyglutamate <=> THF-polyglutamate. ATP + THF-polyglutamate(n) + L-Glutamate <=> ADP + Orthophosphate + THF-polyglutamate(n+1) (R04241, EC 6.3.2.17). Catalysed by dihydrofolate synthase / folylpolyglutamate synthase: fgs.

Name of this pathway: Folate biosynthesis - Gordonia rubripertincta
KEGG pathway gru00790
Class: Metabolism > Metabolism of cofactors and vitamins

[Modules complete in this genome]
- Tetrahydrofolate biosynthesis, GTP => THF (M00126)
